Inositol phosphate metabolism - Streptococcus didelphis
KEGG pathway sdid00562
Organism: Streptococcus didelphis (Prokaryotes > Bacteria > Bacilli > Streptococcus)
Projected from a reference pathway through KEGG orthologs, so not all of it need apply to this organism.
Only part of this genome's gene assignments is listed here.
Class: Metabolism > Carbohydrate metabolism

[Reactions]
  Glycerone phosphate => D-Glyceraldehyde 3-phosphate. D-Glyceraldehyde 3-phosphate <=> Glycerone phosphate (R01015, EC 5.3.1.1). Catalysed by triosephosphate isomerase (TIM): tpiA (N1495_06565).
